Propanoate degradation in Ferroplasma acidiphilum

Class: Organic acid metabolism. Proteins placed by automatic annotation (unreviewed entries).

Member: methylisocitrate lyase (EC 4.1.3.30). Genes: FAD_1121 (A0A1V0N4G2)
  (2S,3R)-3-hydroxybutane-1,2,3-tricarboxylate = pyruvate + succinate [RHEA:16809]
